Transport, Outer Membrane Porin in Chryseobacterium gregarium DSM 19109
Subsystem of EMBL GEMs Chryseobacterium gregarium DSM 19109, a genome-scale metabolic model of Chryseobacterium gregarium DSM 19109. It holds 71 reactions and 4 genes.
The model file names no subsystems; reactions are grouped by the subsystem or pathway that their identifiers have in BiGG, VMH, KEGG or MetaCyc, so a group may be only a fragment of its pathway.

- Acetate [extracellular space] ⇌ Acetate [periplasm]. Acetate transport via diffusion (extracellular to periplasm), encoded by WP_027386169.1 or WP_027387728.1.
- 2-Oxoglutarate [extracellular space] ⇌ 2-Oxoglutarate [periplasm]. Alpha-ketoglutarate transport via diffusion (extracellular to periplasm), no gene assigned.
- D-Alanyl-D-alanine [extracellular space] ⇌ D-Alanyl-D-alanine [periplasm]. D-alanyl-D-alanine (DalaDala) transport via diffusion (extracellular to periplasm), no gene assigned.
- N-Acetyl-D-glucosamine(anhydrous)N-Acetylmuramic acid [extracellular space] ⇌ N-Acetyl-D-glucosamine(anhydrous)N-Acetylmuramic acid [periplasm]. GlcNAc-anhMurNAc transport via diffusion (extracellular to periplasm), no gene assigned.
- L-Asparagine [extracellular space] ⇌ L-Asparagine [periplasm]. L-asparagine transport via diffusion (extracellular to periplasm), no gene assigned.
- Arsenite [extracellular space] ⇌ Arsenite [periplasm]. Arsenite transport via diffusion (extracellular to periplasm), no gene assigned.
- Butyrate (n-C4:0) [extracellular space] ⇌ Butyrate (n-C4:0) [periplasm]. Butyrate transport via diffusion (extracellular to periplasm), encoded by WP_027386169.1 or WP_027387728.1.
- Calcium [extracellular space] ⇌ Calcium [periplasm]. Calcium (Ca+2) transport via diffusion (extracellular to periplasm) (EC 3.6.3.8), encoded by WP_027386169.1 or WP_027387728.1.
- Cadmium [extracellular space] ⇌ Cadmium [periplasm]. Cadmium (Cd+2) transport via diffusion (extracellular to periplasm), encoded by WP_027386169.1 or WP_027387728.1.
- Choline [extracellular space] ⇌ Choline [periplasm]. Choline transport via diffusion (extracellular to periplasm), no gene assigned.
- Cellobiose [extracellular space] ⇌ Cellobiose [periplasm]. Cellobiose transport transport via diffusion extracellular to periplasm, encoded by WP_027387916.1.
- Cellobiose [periplasm] → Cellobiose [cytosol]. Cellobiose transport via permease, no gene assigned.
- Chloride [extracellular space] ⇌ Chloride [periplasm]. Chloride (Cl-1) transport via diffusion (extracellular to periplasm), encoded by WP_027386169.1 or WP_027387728.1.
- CO2 [extracellular space] ⇌ CO2 [periplasm]. CO2 transport via diffusion (extracellular to periplasm), encoded by WP_027386169.1 or WP_027387728.1.
- Co2+ [extracellular space] ⇌ Co2+ [periplasm]. Cobalt (Co+2) transport via diffusion (extracellular to periplasm), encoded by WP_027386169.1 or WP_027387728.1.
- Cu2+ [extracellular space] ⇌ Cu2+ [periplasm]. Copper (Cu+2) transport via diffusion (extracellular to periplasm), encoded by WP_027386169.1 or WP_027387728.1.
- L-Cysteine [extracellular space] ⇌ L-Cysteine [periplasm]. L-cysteine transport via diffusion (extracellular to periplasm), no gene assigned.
- D-Alanine [extracellular space] ⇌ D-Alanine [periplasm]. D-Alanine transport via diffusion (extracellular to periplasm), no gene assigned.
- D Arabinose [extracellular space] ⇌ D Arabinose [periplasm]. D-arabinose transport via diffusion (extracellular to periplasm), encoded by WP_027387916.1.
- Deoxyguanosine [extracellular space] ⇌ Deoxyguanosine [periplasm]. Deoxyguanosine transport via diffusion (extracellular to periplasm), no gene assigned.
- Deoxyinosine [extracellular space] ⇌ Deoxyinosine [periplasm]. Deoxyinosine transport via diffusion (extracellular to periplasm), no gene assigned.
- Ethanol [extracellular space] ⇌ Ethanol [periplasm]. Ethanol transport via diffusion (extracellular to periplasm), encoded by WP_027386169.1 or WP_027387728.1.
- Fe2+ [extracellular space] ⇌ Fe2+ [periplasm]. Iron (II) transport via diffusion (extracellular to periplasm), encoded by WP_027386169.1 or WP_027387728.1.
- Fe3+ [extracellular space] ⇌ Fe3+ [periplasm]. Iron (III) transport via diffusion (extracellular to periplasm), encoded by WP_027386169.1 or WP_027387728.1.
- Formate [extracellular space] ⇌ Formate [periplasm]. Formate transport via diffusion (extracellular to periplasm), encoded by WP_027386169.1 or WP_027387728.1.
- Fumarate [extracellular space] ⇌ Fumarate [periplasm]. Fumarate transport via diffusion (extracellular to periplasm), no gene assigned.
- D-Glucose 1-phosphate [extracellular space] ⇌ D-Glucose 1-phosphate [periplasm]. D-glucose 1-phosphate transport via diffusion, no gene assigned.
- Alpha-D-Galactose 1-phosphate [extracellular space] ⇌ Alpha-D-Galactose 1-phosphate [periplasm]. D-galactose 1-phosphate transport via diffusion (extracellular to periplasm), no gene assigned.
- D-Galactose [extracellular space] ⇌ D-Galactose [periplasm]. D-galactose transport via diffusion (extracellular to periplasm), no gene assigned.
- D-Galacturonate [extracellular space] ⇌ D-Galacturonate [periplasm]. D-galacturonate transport via diffusion (extracellular to periplasm), encoded by WP_027386169.1 or WP_027387728.1.
- D-Glucuronate [extracellular space] ⇌ D-Glucuronate [periplasm]. D-glucuronat transport via diffusion (extracellular to periplasm), encoded by WP_027386169.1 or WP_027387728.1.
- L-Glutamine [extracellular space] ⇌ L-Glutamine [periplasm]. L-glutamine transport via diffusion (extracellular to periplasm), no gene assigned.
- Glycerol [extracellular space] ⇌ Glycerol [periplasm]. Glycerol transport via diffusion (extracellular to periplasm), encoded by WP_027386169.1 or WP_027387728.1.
- Guanosine [extracellular space] ⇌ Guanosine [periplasm]. Guanosine transport via diffusion (extracellular to periplasm), no gene assigned.
- Reduced glutathione [extracellular space] ⇌ Reduced glutathione [periplasm]. Glutathione transport via diffusion (extracellular to periplasm), no gene assigned.
- H2O [extracellular space] ⇌ H2O [periplasm]. H2O transport via diffusion (extracellular to periplasm), encoded by WP_027386169.1 or WP_027387165.1 or WP_027387728.1 (can also be spontaneous).
- H2 [extracellular space] ⇌ H2 [periplasm]. Hydrogen transport via diffusion (extracellular to periplasm), encoded by WP_027386169.1 or WP_027387728.1.
- H+ [extracellular space] ⇌ H+ [periplasm]. Proton transport via diffusion (extracellular to periplasm), encoded by WP_027386169.1 or WP_027387728.1.
- Hypoxanthine [extracellular space] ⇌ Hypoxanthine [periplasm]. Hypoxanthine transport via diffusion (extracellular to periplasm), encoded by WP_027386169.1 or WP_027387728.1.
- L-Isoleucine [extracellular space] ⇌ L-Isoleucine [periplasm]. L-isoleucine transport via diffusion (extracellular to periplasm), encoded by WP_027386169.1 or WP_027387728.1.
- Myo-Inositol [extracellular space] ⇌ Myo-Inositol [periplasm]. Inositol transport via diffusion (extracellular to periplasm), no gene assigned.
- Potassium [extracellular space] ⇌ Potassium [periplasm]. Potassium transport via diffusion (extracellular to periplasm), encoded by WP_027386169.1 or WP_027387728.1.
- L-alanine-L-glutamate [extracellular space] ⇌ L-alanine-L-glutamate [periplasm]. L-alanyl-L-glutamate transport via diffusion (extracellular to periplasm), no gene assigned.
- L-Leucine [extracellular space] ⇌ L-Leucine [periplasm]. L-leucine transport via diffusion (extracellular to periplasm), encoded by WP_027386169.1 or WP_027387728.1.
- L-Lyxose [extracellular space] ⇌ L-Lyxose [periplasm]. L-Lyxose transport via diffusion (extracellular to periplasm), no gene assigned.
- D-Malate [extracellular space] ⇌ D-Malate [periplasm]. D-Malate transport via diffusion (extracellular to periplasm), no gene assigned.
- Methanol [extracellular space] ⇌ Methanol [periplasm]. Methanol transport via diffusion (extracellular to periplasm), encoded by WP_027386169.1 or WP_027387728.1.
- L-Methionine [extracellular space] ⇌ L-Methionine [periplasm]. L-methionine transport via diffusion (extracellular to periplasm), no gene assigned.
- Magnesium [extracellular space] ⇌ Magnesium [periplasm]. Magnesium (Mg+2) transport via diffusion (extracellular to periplasm), encoded by WP_027386169.1 or WP_027387728.1.
- Sodium [extracellular space] ⇌ Sodium [periplasm]. Sodium transport via diffusion (extracellular to periplasm), encoded by WP_027386169.1 or WP_027387728.1.
- Ammonium [extracellular space] ⇌ Ammonium [periplasm]. Ammonia transport via diffusion (extracellular to periplasm), encoded by WP_027386169.1 or WP_027387728.1 (can also be spontaneous).
- Nickel [extracellular space] ⇌ Nickel [periplasm]. Nickel transport via diffusion (extracellular to periplasm), encoded by WP_027386169.1 or WP_027387728.1.
- NMN [extracellular space] ⇌ NMN [periplasm]. NMN transport via diffusion (extracellular to periplasm), no gene assigned.
- Nitrite [extracellular space] ⇌ Nitrite [periplasm]. Nitrite transport via diffusion (extracellular to periplasm), encoded by WP_027386169.1 or WP_027387728.1.
- Nitrate [extracellular space] ⇌ Nitrate [periplasm]. Nitrate transport via diffusion (extracellular to periplasm), encoded by WP_027386169.1 or WP_027387728.1.
- Oxaloacetate [extracellular space] ⇌ Oxaloacetate [periplasm]. Oxaloacetate transport via diffusion extracellular to periplasm (EC 5.3.2.2), no gene assigned.
- Orotate [extracellular space] ⇌ Orotate [periplasm]. Orotate transport via diffusion (extracellular to periplasm), no gene assigned.
- Phosphate [extracellular space] ⇌ Phosphate [periplasm]. Phosphate transport via diffusion (extracellular to periplasm), encoded by WP_027386169.1 or WP_027387728.1.
- Propionate (n-C3:0) [extracellular space] ⇌ Propionate (n-C3:0) [periplasm]. Propionate transport via diffusion, encoded by WP_027386169.1 or WP_027387728.1.
- L-Prolinylglycine [extracellular space] ⇌ L-Prolinylglycine [periplasm]. L-Prolinylglycine transport via diffusion (extracellular to periplasm), no gene assigned.
- Putrescine [extracellular space] ⇌ Putrescine [periplasm]. Putrescine transport via diffusion (extracellular to periplasm), no gene assigned.
- Pyruvate [extracellular space] ⇌ Pyruvate [periplasm]. Pyruvate transport via diffusion (extracellular to periplasm), encoded by WP_027386169.1 or WP_027387728.1.
- Raffinose [extracellular space] ⇌ Raffinose [periplasm]. Raffinose transport transport via diffusion extracellular to periplasm, encoded by WP_027387916.1.
- Sulfate [extracellular space] ⇌ Sulfate [periplasm]. Sulfate transport via diffusion (extracellular to periplasm), encoded by WP_027386169.1 or WP_027387728.1.
- Succinate [extracellular space] ⇌ Succinate [periplasm]. Succinate transport via diffusion (extracellular to periplasm), no gene assigned.
- D-tartrate [extracellular space] ⇌ D-tartrate [periplasm]. D-tartrate transport via diffusion (extracellular to periplasm), no gene assigned.
- Taurine [extracellular space] ⇌ Taurine [periplasm]. Taurine transport via diffusion (extracellular to periplasm), encoded by WP_027386169.1 or WP_027387728.1.
- Thymidine [extracellular space] ⇌ Thymidine [periplasm]. Thymidine transport via diffusion (extracellular to periplasm), no gene assigned.
- L-Valine [extracellular space] ⇌ L-Valine [periplasm]. L-valine transport via diffusion (extracellular to periplasm), encoded by WP_027386169.1 or WP_027387728.1.
- D-Xylose [extracellular space] ⇌ D-Xylose [periplasm]. D-xylose transport via diffusion (extracellular to periplasm), no gene assigned.
- Zinc [extracellular space] ⇌ Zinc [periplasm]. Zinc (Zn+2) transport via diffusion (extracellular to periplasm), encoded by WP_027386169.1 or WP_027387728.1.